Protein homeostasis > proteolysis > cysteine-type peptidase activities > C97-class peptidase (PPPDE)
Quercus lobata, MapMan bin assignment (PLAZA 5.0)

Identifier: 19.4.1.7
Parent bin: Protein homeostasis > proteolysis > cysteine-type peptidase activities

Genes assigned to this bin (10):
LOC115960209 LOC115969011 LOC115974883 LOC115977030 LOC115988880 QL01p055654 QL02p007742 QL09p012968 QL12p009873 QL12p010560
